Membrane Metabolism in Pandoraea thiooxydans ATSB16
Subsystem of EMBL GEMs Pandoraea thiooxydans ATSB16, a genome-scale metabolic model of Pandoraea thiooxydans ATSB16. It holds 11 reactions and 2 genes.
The model file names no subsystems; reactions are grouped by the subsystem or pathway that their identifiers have in BiGG, VMH, KEGG or MetaCyc, so a group may be only a fragment of its pathway.

reaction | equation | compartment | EC | gene rule | PMID
FASm220 | 3 H+ + (S)-Methylmalonyl-CoA + 2 Nicotinamide adenine dinucleotide phosphate - reduced + Arachidic acid → CO2 + Coenzyme A + H2O + 2 Nicotinamide adenine dinucleotide phosphate + Methyl behenic acid | cytosol | - | WP_047213700.1 | -
FASm240 | 3 H+ + (S)-Methylmalonyl-CoA + 2 Nicotinamide adenine dinucleotide phosphate - reduced + Methyl behenic acid → CO2 + Coenzyme A + H2O + 2 Nicotinamide adenine dinucleotide phosphate + Dimethyl lignoceric acid | cytosol | - | WP_047213700.1 | -
FASm260 | 3 H+ + (S)-Methylmalonyl-CoA + 2 Nicotinamide adenine dinucleotide phosphate - reduced + Dimethyl lignoceric acid → CO2 + Coenzyme A + H2O + 2 Nicotinamide adenine dinucleotide phosphate + Tri-methyl hexacosanoate | cytosol | - | WP_047213700.1 | -
FASm280 | 3 H+ + (S)-Methylmalonyl-CoA + 2 Nicotinamide adenine dinucleotide phosphate - reduced + Tri-methyl hexacosanoate → CO2 + Coenzyme A + H2O + 2 Nicotinamide adenine dinucleotide phosphate + Tetra-methyl octacosanoate | cytosol | - | WP_047213700.1 | -
PDIMAS | 2 H+ + 2 Tetra-methyl octacosanoate + Phthiocerol A → 2 H2O + Phthiocerol dimycocerosate A (Mtb) | cytosol | - | WP_047214011.1 | -
GGLUCT2 | 5 L Glutamyl L alanine → L-Alanine + 5-Oxoproline | cytosol | - | - | -
ARACHTA | Acyl carrier protein + Arachidyl coenzyme A ⇌ Coenzyme A + Eicosanoyl-ACP (n-C20:0) | cytosol | - | - | -
PREPTHS | 14 H+ + 2 Malonyl-CoA + 2 (S)-Methylmalonyl-CoA + 10 Nicotinamide adenine dinucleotide phosphate - reduced + Eicosanoyl-ACP (n-C20:0) → 2 CO2 + 4 Coenzyme A + 5 H2O + 10 Nicotinamide adenine dinucleotide phosphate + Phthiocerol precursor bound ACP | cytosol | - | - | -
PREPHACPH | H2O + Phthiocerol precursor bound ACP → Acyl carrier protein + H+ + Phthiocerol precursor | cytosol | - | - | -
PHTHDLS | H+ + Phthiocerol precursor → CO2 + Phthiodolone | cytosol | - | - | -
PHTHS | S-Adenosyl-L-methionine + Nicotinamide adenine dinucleotide phosphate - reduced + Phthiodolone → S-Adenosyl-L-homocysteine + Nicotinamide adenine dinucleotide phosphate + Phthiocerol A | cytosol | - | - | -

Genes: WP_047213700.1, WP_047214011.1